Menaquinone biosynthesis in Anaeromyxobacter diazotrophicus

Class: Quinol/quinone metabolism. Proteins placed by automatic annotation (unreviewed entries).

Sub-pathway: menaquinol from 1,4-dihydroxy-2-naphthoate
Step 2 of 2: demethylmenaquinone methyltransferase (EC 2.1.1.163). Genes: menG (AMYX_32410, A0A7I9VQV2)
  a 2-demethylmenaquinol + S-adenosyl-L-methionine = a menaquinol + S-adenosyl-L-homocysteine + H(+) [RHEA:42640]

Not placed at a step:
Member: aminodeoxyfutalosine synthase (EC 2.5.1.120). Genes: mqnC-2 (AMYX_32430, A0A7I9VQ17)
  3-[(1-carboxyvinyl)-oxy]benzoate + S-adenosyl-L-methionine + H2O = 6-amino-6-deoxyfutalosine + hydrogencarbonate + L-methionine + H(+) [RHEA:33075]
Member: 5,8-dihydroxy-2-naphthoate synthase (EC 4.1.99.29). Genes: mqnD (AMYX_37000, A0A7I9VS95)
  cyclic dehypoxanthinylfutalosinate = 1,4-dihydroxy-6-naphthoate + dihydroxyacetone [RHEA:33087]
Member: chorismate dehydratase (EC 4.2.1.151); cyclic dehypoxanthinyl futalosine synthase (EC 1.21.98.1). Genes: mqnC (AMYX_32440, A0A7I9VQ18)
  chorismate = 3-[(1-carboxyvinyl)-oxy]benzoate + H2O [RHEA:40051]
  dehypoxanthine futalosine + S-adenosyl-L-methionine = cyclic dehypoxanthinylfutalosinate + 5'-deoxyadenosine + L-methionine + H(+) [RHEA:33083]
